Organism: Sorghum bicolor
Source: SorghumBicolorCyc table of 20230103 (computationally predicted pathway/genome database)

Reaction steps:
1. a stearoyl-[acp] + 2 reduced ferredoxin [iron-sulfur] cluster + dioxygen + 2 H+ => an oleoyl-[acp] + 2 oxidized ferredoxin [iron-sulfur] cluster + 2 H2O (EC 1.14.19.2)
   enzyme: stearoyl-[acyl-carrier-protein] 9-desaturase, encoded by Sobic.010G235300, Sobic.003G377100, Sobic.003G404000, Sobic.004G157550, Sobic.004G153300, Sobic.007G071600, Sobic.001G280700, Sobic.001G265300, Sobic.001G334501, Sobic.006G048700, Sobic.002G258500
2. an oleoyl-[acp] + H2O => a soluble [acyl-carrier protein] + oleate + H+ (EC 3.1.2.14)
   enzyme: Oleoyl-[acyl-carrier-protein] hydrolase, encoded by Sobic.010G180400, Sobic.010G033300, Sobic.004G088100, Sobic.002G111500, Sobic.002G256900, Sobic.002G256800, Sobic.006G259300
   enzyme: oleoyl-[acyl-carrier-protein] hydrolase, encoded by Sobic.006G171900, Sobic.004G293900, Sobic.004G294000, Sobic.004G293800, Sobic.008G029200, Sobic.003G337500
3. oleate + coenzyme A + ATP => oleoyl-CoA + AMP + diphosphate (EC 6.2.1.3)
   enzyme: long-chain-fatty-acid--CoA ligase, encoded by Sobic.006G272600, Sobic.006G079500, Sobic.003G303900, Sobic.003G004900, Sobic.010G214900
   enzyme: acyl-CoA synthetase, encoded by Sobic.006G247200, Sobic.006G247300, Sobic.008G051300, Sobic.008G010800, Sobic.005G054900, Sobic.005G020300, Sobic.005G033100, Sobic.005G156100, Sobic.009G031400, Sobic.003G242000, Sobic.003G258200, Sobic.010G045500, Sobic.010G045400

Genes (42): Sobic.010G235300, Sobic.003G377100, Sobic.003G404000, Sobic.004G157550, Sobic.004G153300, Sobic.007G071600, Sobic.001G280700, Sobic.001G265300, Sobic.001G334501, Sobic.006G048700, Sobic.002G258500, Sobic.010G180400, Sobic.010G033300, Sobic.004G088100, Sobic.002G111500, Sobic.002G256900, Sobic.002G256800, Sobic.006G171900, Sobic.006G259300, Sobic.004G293900, Sobic.004G294000, Sobic.004G293800, Sobic.008G029200, Sobic.003G337500, Sobic.006G272600, Sobic.006G247200, Sobic.006G247300, Sobic.006G079500, Sobic.008G051300, Sobic.008G010800, Sobic.005G054900, Sobic.005G020300, Sobic.005G033100, Sobic.005G156100, Sobic.009G031400, Sobic.003G242000, Sobic.003G303900, Sobic.003G004900, Sobic.003G258200, Sobic.010G045500, Sobic.010G045400, Sobic.010G214900

The pathway described above is: oleate biosynthesis I (plants)

Identifier: PWY-5147
Synonyms: stearoyl-ACP desaturation pathway
Pathway class: Oleate Biosynthesis
Part of: superpathway of fatty acid biosynthesis II (plant)
Linked pathways: a stearoyl-[acp] -> stearate biosynthesis II (bacteria and plants)
Evidence in the reference record: computational

Summary (from the reference record of this pathway):
In most plants, the primary products of the fatty acid biosynthesis pathway (fatty acid elongation -- saturated) are palmitoyl-ACP (16:0-ACP) and stearoyl-ACP (18:0-ACP) which give rise to the two commonly found saturated fatty acids palmitate (16:0) and stearate (18:0) respectively. In addition to saturated fatty acids, plants also produce a large amount of unsaturated fatty acids such as 16:1, 16:2, 16:3, 18:1, 18:2, and 18:3. Stearoyl-ACP desaturase (a delta9 desaturase) is ubiquitous to plants. It introduces the first double bond to stearoyl-ACP in generating oleoyl-ACP (18:1-ACP) which gives rise to oleate (18:1), the most common mono-unsaturated fatty acid. After free oleate and palmitate have been incorporated into lipids, additional double bounds are inserted to give rise to 16:1, 16:2, 16:3, 18:2, and 18:3 unsaturated fatty acids (glycolipid desaturation, phospholipid desaturation).
